# RNA processing > pre-mRNA splicing > spliceosome-associated non-snRNP MOS4-associated complex (MAC) > associated components

Organism: Saccharum spontaneum
Source: MapMan bin assignment (PLAZA 5.0)

RNA processing > pre-mRNA splicing > spliceosome-associated non-snRNP MOS4-associated complex (MAC) > associated components > component MAC5 (6):
Sspon.08G0013690-2B, Sspon.04G0031590-1C, Sspon.08G0013690-2P, Sspon.08G0013690-1A, Sspon.08G0013690-3D, Sspon.08G0013690-1P

RNA processing > pre-mRNA splicing > spliceosome-associated non-snRNP MOS4-associated complex (MAC) > associated components > component Bud13 (2):
Sspon.08G0016070-2B, Sspon.08G0030510-1D

RNA processing > pre-mRNA splicing > spliceosome-associated non-snRNP MOS4-associated complex (MAC) > associated components > component Prp17 (5):
Sspon.01G0011660-1A Sspon.01G0011660-1P Sspon.01G0011660-2B Sspon.01G0011660-2P Sspon.01G0011660-3C

RNA processing > pre-mRNA splicing > spliceosome-associated non-snRNP MOS4-associated complex (MAC) > associated components > component SKIP/MAC6 (4):
- Sspon.04G0022140-1B
- Sspon.04G0022140-1P
- Sspon.04G0022140-2C
- Sspon.08G0022160-1B

RNA processing > pre-mRNA splicing > spliceosome-associated non-snRNP MOS4-associated complex (MAC) > associated components > component MAC7 (3):
Sspon.01G0011150-1A, Sspon.01G0011150-2B, Sspon.01G0011150-3D

RNA processing > pre-mRNA splicing > spliceosome-associated non-snRNP MOS4-associated complex (MAC) > associated components > component ISY1/MAC8 (2):
- Sspon.04G0008820-1A
- Sspon.04G0008820-2C

RNA processing > pre-mRNA splicing > spliceosome-associated non-snRNP MOS4-associated complex (MAC) > associated components > component SYF1/MAC9 (4):
Sspon.02G0002210-2B Sspon.02G0002210-3C Sspon.02G0002210-1P Sspon.02G0002210-1A

RNA processing > pre-mRNA splicing > spliceosome-associated non-snRNP MOS4-associated complex (MAC) > associated components > component CRN/MAC10 (3):
- Sspon.01G0046410-3D
- Sspon.07G0007860-1A
- Sspon.07G0007860-2D

RNA processing > pre-mRNA splicing > spliceosome-associated non-snRNP MOS4-associated complex (MAC) > associated components > component SYF2 (4):
- Sspon.08G0001700-1A
- Sspon.08G0001700-1P
- Sspon.08G0001700-2B
- Sspon.08G0001700-3C

RNA processing > pre-mRNA splicing > spliceosome-associated non-snRNP MOS4-associated complex (MAC) > associated components > component MOS2 (6):
- Sspon.01G0038630-1B
- Sspon.01G0038630-1P
- Sspon.01G0038630-2C
- Sspon.01G0038640-1B
- Sspon.01G0038640-1P
- Sspon.01G0038640-2C

RNA processing > pre-mRNA splicing > spliceosome-associated non-snRNP MOS4-associated complex (MAC) > associated components > component Bud31 (3):
Sspon.07G0006140-1A, Sspon.07G0006140-2B, Sspon.07G0006140-1P

Identifier: 16.2.5.2
Parent bin: RNA processing > pre-mRNA splicing > spliceosome-associated non-snRNP MOS4-associated complex (MAC)
Child terms with annotated genes: RNA processing > pre-mRNA splicing > spliceosome-associated non-snRNP MOS4-associated complex (MAC) > associated components > component MAC5 (6); RNA processing > pre-mRNA splicing > spliceosome-associated non-snRNP MOS4-associated complex (MAC) > associated components > component Bud13 (2); RNA processing > pre-mRNA splicing > spliceosome-associated non-snRNP MOS4-associated complex (MAC) > associated components > component Prp17 (5); RNA processing > pre-mRNA splicing > spliceosome-associated non-snRNP MOS4-associated complex (MAC) > associated components > component SKIP/MAC6 (4); RNA processing > pre-mRNA splicing > spliceosome-associated non-snRNP MOS4-associated complex (MAC) > associated components > component MAC7 (3); RNA processing > pre-mRNA splicing > spliceosome-associated non-snRNP MOS4-associated complex (MAC) > associated components > component ISY1/MAC8 (2); RNA processing > pre-mRNA splicing > spliceosome-associated non-snRNP MOS4-associated complex (MAC) > associated components > component SYF1/MAC9 (4); RNA processing > pre-mRNA splicing > spliceosome-associated non-snRNP MOS4-associated complex (MAC) > associated components > component CRN/MAC10 (3); RNA processing > pre-mRNA splicing > spliceosome-associated non-snRNP MOS4-associated complex (MAC) > associated components > component SYF2 (4); RNA processing > pre-mRNA splicing > spliceosome-associated non-snRNP MOS4-associated complex (MAC) > associated components > component MOS2 (6); RNA processing > pre-mRNA splicing > spliceosome-associated non-snRNP MOS4-associated complex (MAC) > associated components > component Bud31 (3)
